tetrahydrofolate biosynthesis II

Organism: Brassica oleracea var. capitata
Source: Boleracea_capitataCyc enzyme list, placed on PMN pathways by enzyme name (computationally predicted pathway/genome database)

Identifier: PWY-3742
Pathway class: Folate Biosynthesis
Evidence in the reference record: computational

Summary (from the reference record of this pathway):
General information: Tetrahydrofolate (vitamin B9) and its derivatives, commonly termed folates, are vital cofactors for enzymes mediating one-carbon-transfer reactions [PMID 9190084] [PMID 10785666]. Folates are involved in a wide range of key metabolic functions including the biosynthesis of methionine, purines, thymidylate and panthotenate. In plants folates are also involved in photorespiration, amino acid metabolism and chloroplastic protein biosynthesis [PMID 11960743] [PMID 12644692]. The fluxes through C1 pathways mediated by folates are especially high for methylated compounds such as the secondary metabolites lignin, alkaloids and betaines and for primary metabolites such as choline, pectine and chlorophyll [PMID 11337394]. Although the biosynthetic steps in microbial folate biosynthesis essentially mirror the plant variant several differences are noteworthy. In contrast to the bacteria pathway (superpathway of tetrahydrofolate biosynthesis and salvage) which predominantly takes place in the cytosol, the plant variant of tetrahydrofolate biosynthesis is split between three subcellular compartments [PMID 11960743]. Several plant enzymes involved in the tetrahydrofolate biosynthesis differ from their microbial counterparts with regard to functionality, regulation and composition [PMID 9190084] [PMID 14745019] [PMID 15500462]. Plants prefer the polyglutamylated forms of folates (compare folate polyglutamylation, folate polyglutamylation II) since the turnover rate of those compounds is markedly increased [PMID 9190084] and meets the high demands for folates as observed in plants [PMID 11960743]. In addition the conjugated forms of folate facilitate the retention of the vitamin within the cell and its subcellular compartments [PMID 1916088]. Bacteria, fungi, and plants synthesize folates de novo, but humans are unable to synthesize folate and need a dietary supply. Lack of folate is the most serious vitamin deficiency decease for humans and results in reduced DNA synthesis and cell division rate. Folates are, to a varying degree, all unstable, due to the oxidative cleavage into pteridine and pPABA glutamate moieties which is additionally promoted by light. The high demand for folate in fundamental metabolic processes and their chemical susceptibility to oxygen and light may be part of the difficulties to prevent folate deficiency even in highly developed countries and has aroused intensive research to genetically engineer the folate biosynthetic pathway. Special information: Folates are tripartite molecules and are made up of pterin, p-aminobenzoate (pABA) and glutamate moieties. In plants the pterin moiety is formed from GTP in the cytosol, which couples to pABA (synthesized in plastids) in mitochondria followed by subsequent glutamylation and reduction steps which may take place in cytosol, mitochondria and plastids [PMID 11960743] [PMID 11752472]. The one-carbon units are either attached to the N-5 of the pterin moiety, to the N-10 of the pAPA moiety or are brigded in between those two (e.g. 5,10-methenyl or methylene-THF). Increased efforts in research to unravel the plant folate biosynthesis have recently resulted in the cloning of the missing plant enzymes - aminodeoxychorismate synthase (ADCS) [PMID 14745019], aminodeoxychorismate lyase (ADC lyase) [PMID 15500462] and dihydroneopterin aldolase (DHN aldolase) [PMID 15107504] [PMID 15165863]completing the enzymatic steps in folate biosynthesis. In the pABA branch a reaction unique to plants has been identified, which reversibly converts pABA to its glucose ester by a cytosolic glucosyltransferase. It has been shown that most of the pAPA in plants exists as glucose ester. Although the physiological function of this reaction remains to be elucidated the glucose ester was proposed to be involved in storage and transportation processes of pAPA [PMID 12668665]. The complete set of folate enzymes is only present in mitochondria. However, the recent discovery that folylpolyglutamate synthases are present in cytosol, mitochondria and plastids with each of them encoded by a different gene in Arabidopsis thaliana [PMID 11752472] points to the fact that at least parts of the pathway can be carried out independently in those compartments. Interestingly, the enzyme hydrolyzing the polyglutamylated folates (γ-glutamyl hydrolase) has been found to be an extracellular enzyme in plants [PMID 8912628]. Consequently, the transport and exact conversion of folates and their derivatives within the different cell compartments and their regulation pattern remains to be clarified before successfully attempting the endeavor to genetically engineer this pathway.

Steps:
1. GTP + H2O => H+ + formate + 7,8-dihydroneopterin 3'-triphosphate (EC 3.5.4.16; GTP-CYCLOHYDRO-I-RXN)
   enzyme: GTP cyclohydrolase I, encoded by Bol008146, Bol007658, Bol033088
2. 7,8-dihydroneopterin 3'-triphosphate + H2O => H+ + 7,8-dihydroneopterin 3'-phosphate + diphosphate (EC 3.6.1.67; H2NEOPTERINP3PYROPHOSPHOHYDRO-RXN)
   enzyme: dihydroneopterin triphosphate diphosphatase, encoded by Bol028646
3. 7,8-dihydroneopterin 3'-phosphate + H2O => D-erythro-7,8-dihydroneopterin + phosphate (EC 3.6.1; DIHYDRONEOPTERIN-MONO-P-DEPHOS-RXN)
   no enzyme is linked to this step in the database
4. D-erythro-7,8-dihydroneopterin => glycolaldehyde + 6-(hydroxymethyl)-7,8-dihydropterin (EC 4.1.2.25; H2NEOPTERINALDOL-RXN)
   enzyme: dihydroneopterin aldolase, encoded by Bol009333, Bol007265
5. 6-(hydroxymethyl)-7,8-dihydropterin + ATP => H+ + (7,8-dihydropterin-6-yl)methyl diphosphate + AMP (EC 2.7.6.3; H2PTERIDINEPYROPHOSPHOKIN-RXN)
   enzyme: 2-amino-4-hydroxy-6-hydroxymethyldihydropteridine diphosphokinase, encoded by Bol020961
6. chorismate + L-glutamine => 4-amino-4-deoxychorismate + L-glutamate (EC 2.6.1.85; PABASYN-RXN)
   enzyme: 4-amino-4-deoxychorismate synthase, encoded by Bol014186, Bol008349, Bol033253, Bol017323
7. 4-amino-4-deoxychorismate => H+ + 4-aminobenzoate + pyruvate (EC 4.1.3.38; ADCLY-RXN)
   enzyme: aminodeoxychorismate lyase, encoded by Bol044333, Bol026012, Bol026010
8. (7,8-dihydropterin-6-yl)methyl diphosphate + 4-aminobenzoate => 7,8-dihydropteroate + diphosphate (EC 2.5.1.15; H2PTEROATESYNTH-RXN)
   enzyme: dihydropteroate synthase, encoded by Bol020961
   follows step 5
9. L-glutamate + 7,8-dihydropteroate + ATP => H+ + 7,8-dihydrofolate monoglutamate + phosphate + ADP (EC 6.3.2.12; DIHYDROFOLATESYNTH-RXN)
   enzyme: dihydrofolate synthetase, encoded by Bol006346
10. a 7,8-dihydrofolate + NADPH + H+ => a tetrahydrofolate + NADP+ (EC 1.5.1.3; DIHYDROFOLATEREDUCT-RXN)
   enzyme: dihydrofolate reductase, encoded by Bol015042, Bol042649, Bol008053, Bol009545, Bol013678
11. a tetrahydrofolate + L-glutamate + ATP => a tetrahydrofolate + ADP + phosphate (EC 6.3.2.17; FOLYLPOLYGLUTAMATESYNTH-RXN)
   enzyme: folylpoly-alpha-glutamate synthetase, encoded by Bol045425, Bol015433, Bol043988, Bol024494, Bol034871, Bol023113, Bol023111
12. 5,6,7,8-tetrahydrofolate + L-glutamate + ATP => 2 H+ + THF-L-glutamate + ADP + phosphate (EC 6.3.2.17; RXN-6102)
   enzyme: Tetrahydrofolate synthase, encoded by Bol045425, Bol015433, Bol043988, Bol024494, Bol034871, Bol023113, Bol023111
   follows step 10
13. UDP-α-D-glucose + 4-aminobenzoate => p-aminobenzoate-β-D-glucopyranosyl ester + UDP (RXN-6142)
   no enzyme is linked to this step in the database
   follows step 7
14. a 5,10-methenyltetrahydrofolate + H2O <=> an N10-formyltetrahydrofolate + H+ (EC 3.5.4.9; METHENYLTHFCYCLOHYDRO-RXN)
   enzyme: methenyltetrahydrofolate cyclohydrolase, encoded by Bol025117, Bol025307, Bol030636, Bol035456, Bol011500, Bol010304, Bol041564, Bol041561, Bol026812, Bol007298
15. an N10-formyltetrahydrofolate + ADP + phosphate <=> a tetrahydrofolate + ATP + formate (EC 6.3.4.3; FORMATETHFLIG-RXN)
   enzyme: formate:tetrahydropteroylpolyglutamate ligase, encoded by Bol010150

Genes (38): Bol008146, Bol007658, Bol033088, Bol028646, Bol009333, Bol007265, Bol020961, Bol014186, Bol008349, Bol033253, Bol017323, Bol044333, Bol026012, Bol026010, Bol006346, Bol015042, Bol042649, Bol008053, Bol009545, Bol013678, Bol045425, Bol015433, Bol043988, Bol024494, Bol034871, Bol023113, Bol023111, Bol025117, Bol025307, Bol030636, Bol035456, Bol011500, Bol010304, Bol041564, Bol041561, Bol026812, Bol007298, Bol010150
